Organism: Salvia bowleyana
Source: MapMan bin assignment (PLAZA 5.0)

Genes assigned to this bin (12):
SalBow1G0008, SalBow3G1709, SalBow3G2948, SalBow5G0990, SalBow5G2589, SalBow5G3952, SalBow5G4388, SalBow5G4754, SalBow5G4885, SalBow6G0787, SalBow7G3766, SalBow8G5346

MapMan bin: External stimuli response > pathogen > defense mechanisms > systemic acquired resistance (SAR) > regulatory protein (CBP60/SARD)
Identifier: 26.9.3.1.4
Parent bin: External stimuli response > pathogen > defense mechanisms > systemic acquired resistance (SAR)
